# DNA damage response > homologous recombination repair (HR) > BRCC DNA-damage response complex > component BRCC45

Organism: Cardamine hirsuta
Source: MapMan bin assignment (PLAZA 5.0)

Genes assigned to this bin (1):
- CARHR181930

Identifier: 14.3.2.3
Parent bin: DNA damage response > homologous recombination repair (HR) > BRCC DNA-damage response complex
